Amino acids and related molecules in Caballeronia telluris
Subsystem of EMBL GEMs Caballeronia telluris, a genome-scale metabolic model of Caballeronia telluris. It holds 8 reactions and 4 genes.
The model file names no subsystems; reactions are grouped by the subsystem or pathway that their identifiers have in BiGG, VMH, KEGG or MetaCyc, so a group may be only a fragment of its pathway.

1. D alanyl aminopeptidase, EC 3.4.13.22
   D-Alanyl-D-alanine + H2O => 2 D-Alanine  (extracellular space)
   Genes: WP_087631223.1

2. Dihydroxy acid dehydratase  2 3 dihydroxy 3 methylpentanoate
   (R)-2,3-Dihydroxy-3-methylpentanoate => H2O + R 2 Oxo 3 methylpentanoate  (cytosol)
   Genes: WP_087629875.1

3. Isoleucine dehydrogenase, EC 1.4.1.20, 1.4.1.9
   H2O + L-Isoleucine + NAD+ <=> H+ + NADH + Ammonium + R 2 Oxo 3 methylpentanoate  (cytosol)

4. Histidinol phosphate transaminase, EC 2.6.1.9
   L-Glutamate + 3-(Imidazol-4-yl)-2-oxopropyl phosphate => 2-Oxoglutarate + H+ + L-Histidinol phosphate  (cytosol)
   Genes: WP_087632654.1

5. Methylmalonate semialdehyde dehydrogenase  acylating
   CoA + NAD+ + S Methylmalonate semialdehyde => CO2 + NADH + Propanoyl-CoA  (cytosol)

6. 5 deoxyribos 5 ylhomocysteinase, EC 4.4.1.21
   H2O + S-Ribosyl-L-homocysteine => L-Homocysteine + D-Ribose  (cytosol)

7. L methionine R oxide reductase  trdrd
   Reduced thioredoxin + L methionine R oxide => H2O + L-Methionine + Oxidized thioredoxin  (cytosol)
   Genes: WP_087630294.1

8. L methionine R oxide  H2O2
   Hydrogen peroxide + L-Methionine => H2O + L methionine R oxide  (cytosol)
   Genes: WP_087630294.1